# Nucleotide metabolism > pyrimidines > catabolism > 5'-nucleotidase

Organism: Brassica napus
Source: MapMan bin assignment (PLAZA 5.0)

Genes assigned to this bin (2):
- A03p21520
- C03p25510

Identifier: 6.2.4.1
Parent bin: Nucleotide metabolism > pyrimidines > catabolism
